DTMP biosynthesis via salvage pathway in Arsenicitalea aurantiaca

Class: Pyrimidine metabolism. Proteins placed by automatic annotation (unreviewed entries).

Sub-pathway: dTMP from thymine
Step 1 of 2: thymidine phosphorylase (EC 2.4.2.4); pyrimidine-nucleoside phosphorylase (EC 2.4.2.2). Genes: deoA (EMQ25_17465, A0A433X2B4)
  thymidine + phosphate = 2-deoxy-alpha-D-ribose 1-phosphate + thymine [RHEA:16037]
